Organism: Streptococcus cuniculi. Proteins placed by automatic annotation (unreviewed entries).

Other members. Genes: lspA (BU202_05045, A0A1Q8E7S1)

Pathway: lipoprotein biosynthesis (signal peptide cleavage) (protein modification) in Streptococcus cuniculi.
